DUMP biosynthesis in Medicago truncatula

Class: Pyrimidine metabolism. Proteins placed by automatic annotation (unreviewed entries).

Sub-pathway: dUMP from dCTP (dUTP route)
Step 2 of 2: dUTP diphosphatase (EC 3.6.1.23). Genes: MTR_3g063110 (A0A072UXL1)
  dUTP + H2O = dUMP + diphosphate + H(+) [RHEA:10248]
